Citric acid cycle in Parascardovia denticolens F0305
Subsystem of AGORA2 Parascardovia denticolens F0305, a genome-scale metabolic model of Parascardovia denticolens F0305, version 2.01. It holds 7 reactions and 3 genes.
Reactions are grouped by the subsystem they have in other AGORA2 strains.

1. malic enzyme (NAD) (ME1), EC 1.1.1.38
   L-malate + NAD+ => CO2 + NADH + Pyruvate  (cytoplasm)
   Genes: HMPREF9017_RS04740
   MetaNetX MNXR3470

2. phosphoenolpyruvate carboxykinase (PPCK), EC 4.1.1.49
   ATP + Oxaloacetate => ADP + CO2 + Phosphoenolpyruvate  (cytoplasm)

3. succinate dehyrdogenase (SUCD4), EC 1.3.99.1
   FADH2 + Ubiquinone-8 <=> FAD + Ubiquinol-8  (cytoplasm)
   Genes: HMPREF9017_RS07805 and HMPREF9017_RS07800
   MetaNetX MNXR84240

4. fumarate reductase (FRD2), EC 1.3.99.1
   Fumarate + Menaquinol 8 => Menaquinone 8 + Succinate  (cytoplasm)
   Genes: HMPREF9017_RS07805 or (HMPREF9017_RS07800 and HMPREF9017_RS07805)
   MetaNetX MNXR26704

5. succinate dehydrogenase (SUCD1), EC 1.3.5.2
   FAD + Succinate <=> FADH2 + Fumarate  (cytoplasm)
   Genes: HMPREF9017_RS07800 and unknown gene and HMPREF9017_RS07805
   MetaNetX MNXR82874

6. fumarate reductase (FRD3), EC 1.3.99.1
   2-Demethylmenaquinol 8 + Fumarate => 2-Demethylmenaquinone 8 + Succinate  (cytoplasm)
   Genes: HMPREF9017_RS07805 or (HMPREF9017_RS07805 and HMPREF9017_RS07800)
   MetaNetX MNXR69006

7. succinate dehydrogenase (irreversible) (SUCDi), EC 1.3.5.2
   Ubiquinone-8 + Succinate => Fumarate + Ubiquinol-8  (cytoplasm)
   Genes: HMPREF9017_RS07805 or (HMPREF9017_RS07805 and HMPREF9017_RS07800)
   MetaNetX MNXR69008